Pentose and glucuronate interconversion in Chloroflexus islandicus

Class: Carbohydrate metabolism. Proteins placed by automatic annotation (unreviewed entries).

Member: glucuronate isomerase (EC 5.3.1.12). Genes: A6A03_15635 (A0A178M9E1)
  D-glucuronate = D-fructuronate [RHEA:13049]
